Organism: Photobacterium halotolerans. Proteins placed by automatic annotation (unreviewed entries).

Sub-pathway: (S)-allantoin from urate
Step 3 of 3: 2-oxo-4-hydroxy-4-carboxy-5-ureidoimidazoline decarboxylase (EC 4.1.1.97). Genes: KY46_03350 (A0A0F5VIA3)
  5-hydroxy-2-oxo-4-ureido-2,5-dihydro-1H-imidazole-5-carboxylate + H(+) = (S)-allantoin + CO2 [RHEA:26301]

Pathway: urate degradation (purine metabolism) in Photobacterium halotolerans.
